Jcr4S00146.190 targets
Jatropha curcas, PlantRegMap

Method: promoter scan with the factor's binding motif, no further support

Genes with the motif in their promoter (977):
Jcr4S03404.10, Jcr4S00269.120, Jcr4S00300.40, Jcr4S01198.30, Jcr4S00208.310, Jcr4S08409.10, Jcr4S05014.40, Jcr4S13326.10, Jcr4S08311.10, Jcr4S01534.20, Jcr4S00168.180, Jcr4S02388.30, Jcr4S06151.10, Jcr4S02285.20, Jcr4S02230.40, Jcr4S00411.10, Jcr4S00329.60, Jcr4S23161.10, Jcr4S13808.10, Jcr4S10901.10, Jcr4S07274.20, Jcr4S14043.20, Jcr4S07483.20, Jcr4S05762.30, Jcr4S08404.10,
Jcr4S00096.120, Jcr4S25928.10, Jcr4S00115.120, Jcr4S10441.10, Jcr4S01269.70, Jcr4S00605.90, Jcr4S01102.20, Jcr4S01049.10, Jcr4S04281.30, Jcr4S00435.60, Jcr4S18993.10, Jcr4S00586.30, Jcr4S00811.70, Jcr4U31363.10, Jcr4S10994.10, Jcr4S16567.10, Jcr4S00758.10, Jcr4S00013.150, Jcr4S06695.50, Jcr4S20415.10, Jcr4S01914.30, Jcr4S02550.10, Jcr4S00782.30, Jcr4S00534.50, Jcr4S00752.20,
Jcr4S00424.40, Jcr4S00042.160, Jcr4S01788.20, Jcr4S01496.20, Jcr4S05028.20, Jcr4S06913.30, Jcr4S03361.20, Jcr4S06692.30, Jcr4S10927.30, Jcr4S00240.270, Jcr4S04674.20, Jcr4U29722.20, Jcr4S08849.20, Jcr4S00470.40, Jcr4S17057.20, Jcr4S08644.10, Jcr4S01755.20, Jcr4S00121.10, Jcr4S02112.40, Jcr4S03980.30, Jcr4S01302.100, Jcr4S00481.30, Jcr4S01984.20, Jcr4S27881.10, Jcr4S06898.80,
Jcr4S00003.110, Jcr4S00850.30, Jcr4S00067.40, Jcr4S00958.50, Jcr4S05082.10, Jcr4S00913.50, Jcr4S00642.80, Jcr4S06655.30, Jcr4S11070.50, Jcr4S04485.30, Jcr4S20415.20, Jcr4S01254.40, Jcr4U36492.10, Jcr4S10051.20, Jcr4S05595.10, Jcr4S01906.50, Jcr4S00996.20, Jcr4S09122.50, Jcr4S14093.10, Jcr4S00455.60, Jcr4S05116.20, Jcr4S00366.40, Jcr4S02789.10, Jcr4S03466.20, Jcr4S00126.30,
Jcr4S08203.20, Jcr4S09358.20, Jcr4S00349.10, Jcr4S02541.70, Jcr4S00022.160, Jcr4S01748.70, Jcr4S00379.120, Jcr4S20369.20, Jcr4S00791.30, Jcr4S00215.120, Jcr4S02881.30, Jcr4S00071.20, Jcr4S01955.40, Jcr4U29916.20, Jcr4S00217.60, Jcr4S05221.30, Jcr4S00917.40, Jcr4S00112.200, Jcr4S05199.30, Jcr4S00902.10, Jcr4S04530.30, Jcr4S11127.20, Jcr4S03605.30, Jcr4S02344.60, Jcr4S15586.10,
Jcr4S12984.30, Jcr4S08628.10, Jcr4S01138.30, Jcr4S01495.10, Jcr4S00868.120, Jcr4S05188.40, Jcr4S01217.30, Jcr4S04104.10, Jcr4S01225.50, Jcr4S08518.20, Jcr4S00159.60, Jcr4S03363.30, Jcr4S01278.10, Jcr4S02714.30, Jcr4S01684.70, Jcr4S07908.10, Jcr4S06278.20, Jcr4S00566.90, Jcr4S02548.50, Jcr4S03186.40, Jcr4U29852.10, Jcr4S06081.20, Jcr4S17222.20, Jcr4S00867.110, Jcr4S11968.10,
Jcr4S00192.60, Jcr4S03933.10, Jcr4S03405.30, Jcr4S00566.20, Jcr4S08446.20, Jcr4S00330.20, Jcr4S07297.50, Jcr4S00049.70, Jcr4S05036.10, Jcr4U29104.20, Jcr4S18989.10, Jcr4S00680.60, Jcr4S07097.10, Jcr4S00009.70, Jcr4S01818.10, Jcr4S08055.20, Jcr4S00208.190, Jcr4S04181.30, Jcr4S00208.250, Jcr4S00858.80, Jcr4S01306.50, Jcr4S05593.40, Jcr4S16241.20, Jcr4S01941.50, Jcr4U31633.10,
Jcr4S00545.10, Jcr4S02719.40, Jcr4S00855.90, Jcr4S00033.130, Jcr4S03640.10, Jcr4S00081.60, Jcr4S00247.120, Jcr4S05310.40, Jcr4S00491.80, Jcr4S06545.20, Jcr4S00099.40, Jcr4S02476.10, Jcr4S01878.30, Jcr4S03790.20, Jcr4S03569.40, Jcr4S13297.20, Jcr4S00472.90, Jcr4S02558.40, Jcr4S02448.30, Jcr4S00855.50, Jcr4S00004.30, Jcr4S00545.110, Jcr4S06393.20, Jcr4S12196.10, Jcr4S00359.40,
Jcr4U31299.20, Jcr4S01846.50, Jcr4S08655.20, Jcr4S01962.10, Jcr4S00105.160, Jcr4S10829.20, Jcr4S11809.10, Jcr4S21135.10, Jcr4S05085.40, Jcr4S01174.60, Jcr4S16950.20, Jcr4S00147.20, Jcr4S12876.10, Jcr4S02962.20, Jcr4S02872.80, Jcr4S12201.10, Jcr4S00123.10, Jcr4S03306.40, Jcr4S07782.30, Jcr4S01990.20, Jcr4S00934.50, Jcr4S09122.20, Jcr4S00820.50, Jcr4S05795.10, Jcr4S02313.30,
Jcr4S06685.10, Jcr4S00721.50, Jcr4S05426.40, Jcr4S00067.50, Jcr4U35577.10, Jcr4S17138.10, Jcr4S16729.10, Jcr4S01181.30, Jcr4S07807.20, Jcr4S02652.100, Jcr4S01780.40, Jcr4S02147.30, Jcr4S01763.50, Jcr4S00922.50, Jcr4U33401.10, Jcr4S00408.100, Jcr4S03081.40, Jcr4S00359.10, Jcr4S08335.20, Jcr4S28476.10, Jcr4S00098.180, Jcr4S00093.40, Jcr4S09760.20, Jcr4S01196.10, Jcr4S01214.50,
Jcr4S00132.120, Jcr4S02280.10, Jcr4S01015.50, Jcr4S02068.40, Jcr4S00232.80, Jcr4S03698.40, Jcr4S11659.20, Jcr4S00614.20, Jcr4S00675.30, Jcr4S00401.40, Jcr4S11502.20, Jcr4S00796.30, Jcr4S00091.10, Jcr4S08310.10, Jcr4S03635.30, Jcr4S00582.100, Jcr4S00141.150, Jcr4S08772.30, Jcr4S00332.60, Jcr4S00052.120, Jcr4S06595.20, Jcr4S03148.20, Jcr4S08148.40, Jcr4S03596.10, Jcr4S00874.50,
Jcr4S02534.10, Jcr4S05620.10, Jcr4S01974.100, Jcr4S08606.10, Jcr4S03605.110, Jcr4S08184.10, Jcr4S09198.20, Jcr4S08472.20, Jcr4S01315.40, Jcr4S00794.50, Jcr4S00772.40, Jcr4S01494.10, Jcr4S07108.10, Jcr4S01816.40, Jcr4S01032.40, Jcr4S00067.120, Jcr4S01934.20, Jcr4S01214.20, Jcr4S00898.60, Jcr4S02906.10, Jcr4S01529.100, Jcr4S11182.20, Jcr4S01403.30, Jcr4S04808.10, Jcr4S00396.60,
Jcr4S00044.40, Jcr4S28333.20, Jcr4S19713.30, Jcr4S01045.10, Jcr4S06149.20, Jcr4S22903.10, Jcr4S04503.30, Jcr4S02999.60, Jcr4S01687.10, Jcr4S01756.10, Jcr4U31752.10, Jcr4S00449.20, Jcr4S02433.60, Jcr4S02872.20, Jcr4S09831.50, Jcr4S00022.140, Jcr4S00007.360, Jcr4S01242.20, Jcr4S05282.20, Jcr4S03266.10, Jcr4U30333.10, Jcr4S00209.50, Jcr4S01285.40, Jcr4S05180.10, Jcr4S08999.10,
Jcr4S00964.90, Jcr4S05023.10, Jcr4U29852.20, Jcr4S00066.80, Jcr4S00218.40, Jcr4S02495.10, Jcr4S00474.30, Jcr4S04938.20, Jcr4S00934.30, Jcr4S19818.10, Jcr4S02411.20, Jcr4S03405.40, Jcr4S01799.20, Jcr4S00866.90, Jcr4S00172.110, Jcr4S00013.180, Jcr4S03252.20, Jcr4S04717.30, Jcr4S19279.10, Jcr4U35599.10, Jcr4S02802.30, Jcr4S00213.40, Jcr4S07339.30, Jcr4S00106.60, Jcr4U34732.10,
Jcr4S08971.30, Jcr4S00182.110, Jcr4S04506.10, Jcr4S05134.30, Jcr4S00177.30, Jcr4S05036.30, Jcr4S00808.10, Jcr4S01415.80, Jcr4S26812.30, Jcr4S02013.40, Jcr4S06334.30, Jcr4S24883.10, Jcr4S02314.40, Jcr4S02009.20, Jcr4S00584.110, Jcr4S03380.40, Jcr4S00003.350, Jcr4S02405.50, Jcr4U29935.20, Jcr4S11739.10, Jcr4S16453.10, Jcr4S00211.100, Jcr4S08554.20, Jcr4S07922.30, Jcr4S05301.30,
Jcr4S00129.70, Jcr4S00184.160, Jcr4S09857.50, Jcr4S00478.90, Jcr4S02438.10, Jcr4S03676.20, Jcr4S00855.110, Jcr4U30949.10, Jcr4S15579.20, Jcr4S07404.20, Jcr4S13578.40, Jcr4S00629.120, Jcr4S01470.70, Jcr4S02545.10, Jcr4S11184.20, Jcr4S04549.30, Jcr4S02989.80, Jcr4S00093.20, Jcr4S19775.20, Jcr4S01654.10, Jcr4S03333.20, Jcr4S08774.10, Jcr4S01274.90, Jcr4S03448.40, Jcr4S17639.20,
Jcr4S07442.20, Jcr4S00004.20, Jcr4S07109.20, Jcr4S01772.100, Jcr4S03535.20, Jcr4S20632.10, Jcr4S02405.30, Jcr4S17589.10, Jcr4S00150.210, Jcr4S00573.40, Jcr4S05195.10, Jcr4S01876.10, Jcr4S00269.70, Jcr4S01019.70, Jcr4S05003.20, Jcr4S01416.40, Jcr4S14741.10, Jcr4S00378.130, Jcr4S10562.10, Jcr4S01352.90, Jcr4S00340.130, Jcr4S18277.10, Jcr4S19789.40, Jcr4U30753.10, Jcr4S01534.10,
Jcr4S22003.10, Jcr4S02030.20, Jcr4S27135.10, Jcr4S00152.80, Jcr4S01631.20, Jcr4S00021.240, Jcr4S08467.20, Jcr4S03224.50, Jcr4S04246.20, Jcr4U31974.10, Jcr4S22412.10, Jcr4S17744.20, Jcr4S08055.30, Jcr4S00580.30, Jcr4S00938.50, Jcr4S02854.10, Jcr4S03737.40, Jcr4S26949.10, Jcr4S02845.10, Jcr4U29387.10, Jcr4S10926.10, Jcr4S02516.30, Jcr4S00555.40, Jcr4S00002.320, Jcr4S09154.20,
Jcr4S01130.10, Jcr4S16850.20, Jcr4S15981.20, Jcr4S15565.20, Jcr4S03081.30, Jcr4S00080.40, Jcr4S02803.20, Jcr4S09831.40, Jcr4S00132.50, Jcr4S17182.20, Jcr4S00870.10, Jcr4S04340.20, Jcr4S01341.50, Jcr4S00312.140, Jcr4S01180.60, Jcr4S02329.60, Jcr4S16987.30, Jcr4S03563.20, Jcr4S00063.60, Jcr4S04880.10, Jcr4S01614.70, Jcr4S00227.120, Jcr4S00259.100, Jcr4S04557.20, Jcr4S06047.30,
Jcr4S02525.30, Jcr4S00409.60, Jcr4S05335.10, Jcr4S00412.30, Jcr4S00138.70, Jcr4S01962.90, Jcr4S00584.30, Jcr4S00326.60, Jcr4S01531.20, Jcr4S00025.140, Jcr4S01203.20, Jcr4S00466.60, Jcr4S07494.70, Jcr4S04620.30, Jcr4S00197.150, Jcr4S00313.110, Jcr4S11964.10, Jcr4U31847.10, Jcr4S00385.140, Jcr4S16369.10, Jcr4S00121.50, Jcr4S15875.20, Jcr4S02851.30, Jcr4S07837.10, Jcr4S03890.30,
Jcr4S02587.30, Jcr4S20075.10, Jcr4S00501.60, Jcr4S03945.40, Jcr4S00271.30, Jcr4S12533.20, Jcr4S00167.130, Jcr4S24165.10, Jcr4S12296.20, Jcr4S01478.80, Jcr4S06453.30, Jcr4S01217.40, Jcr4S00853.60, Jcr4U29908.10, Jcr4S10576.10, Jcr4U33919.10, Jcr4S00022.290, Jcr4S01637.30, Jcr4S01782.70, Jcr4U31750.10, Jcr4S00103.30, Jcr4S00320.130, Jcr4S06706.10, Jcr4S02110.20, Jcr4S00210.70,
Jcr4S07474.10, Jcr4S01697.90, Jcr4S12284.10, Jcr4U30943.10, Jcr4S02902.50, Jcr4S00079.120, Jcr4S00112.90, Jcr4S01692.20, Jcr4S00225.60, Jcr4S14239.30, Jcr4S15265.10, Jcr4S13976.10, Jcr4S00155.100, Jcr4S01732.10, Jcr4U29739.10, Jcr4S00166.110, Jcr4S01673.30, Jcr4S00009.180, Jcr4S00794.60, Jcr4S01276.150, Jcr4S04178.30, Jcr4S01251.20, Jcr4S11533.40, Jcr4S00669.10, Jcr4S06599.20,
Jcr4U29193.10, Jcr4S01220.70, Jcr4S08430.20, Jcr4S00672.80, Jcr4S00724.90, Jcr4S03470.60, Jcr4S00277.50, Jcr4S01359.20, Jcr4S00680.100, Jcr4S00037.250, Jcr4S00724.50, Jcr4S01474.130, Jcr4S00172.170, Jcr4S11113.10, Jcr4S00918.30, Jcr4S13013.30, Jcr4U35339.10, Jcr4S02603.10, Jcr4U31013.10, Jcr4S00021.130, Jcr4S00805.80, Jcr4S01974.60, Jcr4S06703.50, Jcr4S00700.70, Jcr4S00115.160,
Jcr4S03200.10, Jcr4S23085.10, Jcr4S00919.10, Jcr4S02001.40, Jcr4S00925.30, Jcr4S00304.40, Jcr4S25527.10, Jcr4S02081.40, Jcr4S02867.50, Jcr4S00871.20, Jcr4S16034.10, Jcr4S05144.10, Jcr4S00283.70, Jcr4S03938.20, Jcr4S01778.40, Jcr4S02643.30, Jcr4S00074.80, Jcr4S01769.30, Jcr4S03659.70, Jcr4S00547.10, Jcr4S00799.30, Jcr4S01616.50, Jcr4S11661.10, Jcr4S01445.110, Jcr4S00898.50,
Jcr4S01653.30, Jcr4S01137.40, Jcr4S00641.30, Jcr4S01251.30, Jcr4S06045.40, Jcr4S02965.20, Jcr4S00011.110, Jcr4S03790.10, Jcr4S07797.10, Jcr4U29927.10, Jcr4S00633.60, Jcr4S05672.10, Jcr4S08574.30, Jcr4S01829.30, Jcr4S04670.20, Jcr4S08515.10, Jcr4S05085.50, Jcr4S00004.10, Jcr4S09228.20, Jcr4S05382.20, Jcr4S11123.10, Jcr4S01301.30, Jcr4S04894.20, Jcr4S02332.40, Jcr4S00403.10,
Jcr4S09962.20, Jcr4S07453.10, Jcr4S04705.50, Jcr4S00049.80, Jcr4S00553.20, Jcr4S01014.80, Jcr4S10152.30, Jcr4S12982.20, Jcr4S05660.30, Jcr4U29193.20, Jcr4S00412.80, Jcr4S00084.100, Jcr4S00922.30, Jcr4S00056.110, Jcr4S00801.20, Jcr4S01276.40, Jcr4S10678.10, Jcr4S00945.40, Jcr4S26147.10, Jcr4S00472.140, Jcr4S00903.20, Jcr4S00704.30, Jcr4U33228.10, Jcr4S10732.10, Jcr4S15370.20,
Jcr4S00033.210, Jcr4S00003.100, Jcr4S04746.10, Jcr4S05496.10, Jcr4S00190.60, Jcr4S12250.10, Jcr4S18921.10, Jcr4S05605.30, Jcr4U34563.10, Jcr4S11127.10, Jcr4S00725.30, Jcr4S00082.30, Jcr4S18727.10, Jcr4S00094.180, Jcr4S06944.10, Jcr4S02880.50, Jcr4S01415.90, Jcr4S00092.170, Jcr4S00655.90, Jcr4S14051.10, Jcr4S07694.30, Jcr4S13426.20, Jcr4S06927.10, Jcr4S00038.180, Jcr4S01001.30,
Jcr4S03080.60, Jcr4S01195.60, Jcr4S09697.10, Jcr4S00190.90, Jcr4S11246.10, Jcr4S10281.20, Jcr4S00313.50, Jcr4S01530.10, Jcr4S15668.40, Jcr4S02166.50, Jcr4S00027.60, Jcr4S01121.70, Jcr4S20032.30, Jcr4S01100.40, Jcr4S00566.80, Jcr4S14509.10, Jcr4S00600.100, Jcr4S17233.20, Jcr4S10708.10, Jcr4S00916.30, Jcr4S13209.20, Jcr4S01214.60, Jcr4S00121.60, Jcr4S07539.40, Jcr4S05926.20,
Jcr4S01752.70, Jcr4S00679.130, Jcr4S03352.30, Jcr4S01705.40, Jcr4S22320.20, Jcr4S07610.10, Jcr4S05691.30, Jcr4S01963.30, Jcr4S06658.30, Jcr4S08430.10, Jcr4S02794.60, Jcr4S10321.10, Jcr4S00038.80, Jcr4S11416.10, Jcr4S00087.50, Jcr4S01760.10, Jcr4S00103.140, Jcr4S15692.10, Jcr4S05003.50, Jcr4S00132.210, Jcr4S08604.10, Jcr4S00314.100, Jcr4S00194.40, Jcr4S00651.60, Jcr4S02245.30,
Jcr4S16152.20, Jcr4S01415.10, Jcr4S00008.110, Jcr4S03475.10, Jcr4S03411.50, Jcr4S15735.10, Jcr4S00187.30, Jcr4S03707.10, Jcr4S02020.10, Jcr4S05125.10, Jcr4S00616.110, Jcr4S06045.20, Jcr4S01407.20, Jcr4S00089.70, Jcr4S00002.250, Jcr4S02112.50, Jcr4S01008.10, Jcr4S09221.20, Jcr4S03017.20, Jcr4S02800.20, Jcr4S00412.70, Jcr4S03344.10, Jcr4S00593.40, Jcr4S15568.20, Jcr4S00560.80,
Jcr4S01936.80, Jcr4S00686.120, Jcr4S02206.50, Jcr4S09123.20, Jcr4S00269.130, Jcr4S00675.20, Jcr4S20518.10, Jcr4S01997.40, Jcr4S01416.130, Jcr4S09217.40, Jcr4S00629.110, Jcr4S02801.20, Jcr4S05922.30, Jcr4S03581.10, Jcr4S02060.20, Jcr4S00538.30, Jcr4S22169.20, Jcr4S07070.30, Jcr4S03708.40, Jcr4S08133.30, Jcr4S00585.50, Jcr4S00318.80, Jcr4S00327.20, Jcr4S09330.10, Jcr4S00770.100,
Jcr4S01782.60, Jcr4S03760.10, Jcr4U35198.10, Jcr4S25913.10, Jcr4S00005.110, Jcr4S06801.10, Jcr4S02912.30, Jcr4S02829.60, Jcr4S02069.20, Jcr4S00014.60, Jcr4S00114.90, Jcr4S01424.10, Jcr4S00034.60, Jcr4S03689.20, Jcr4S21237.10, Jcr4S00398.110, Jcr4S00323.40, Jcr4S00100.140, Jcr4S11432.10, Jcr4S20554.10, Jcr4S00073.100, Jcr4S19794.30, Jcr4U31021.50, Jcr4S00112.40, Jcr4S08433.20,
Jcr4S14196.10, Jcr4S05012.30, Jcr4S00004.100, Jcr4S04248.60, Jcr4S00911.30, Jcr4S02818.30, Jcr4S01214.30, Jcr4S05188.50, Jcr4S01905.80, Jcr4S00620.60, Jcr4S08028.20, Jcr4S00045.10, Jcr4S00677.50, Jcr4U37925.10, Jcr4U31267.20, Jcr4S00053.310, Jcr4S00005.160, Jcr4S11095.10, Jcr4S04355.50, Jcr4S04186.20, Jcr4S08825.10, Jcr4S00036.50, Jcr4S16924.20, Jcr4U29681.10, Jcr4S15587.10,
Jcr4S11435.10, Jcr4S01443.10, Jcr4S00277.80, Jcr4U33257.20, Jcr4S00001.120, Jcr4S01542.100, Jcr4S00253.100, Jcr4S00450.10, Jcr4S02976.40, Jcr4U34309.10, Jcr4S11435.20, Jcr4S04275.10, Jcr4S20217.20, Jcr4S02039.40, Jcr4S00028.30, Jcr4S02140.80, Jcr4S09733.10, Jcr4S00340.10, Jcr4S06366.30, Jcr4S00208.30, Jcr4S00537.60, Jcr4S01724.50, Jcr4U32910.10, Jcr4S03148.30, Jcr4S28276.10,
Jcr4S03171.50, Jcr4S05631.20, Jcr4S04878.50, Jcr4S00948.50, Jcr4S00112.180, Jcr4S00359.90, Jcr4S00227.10, Jcr4S00100.190, Jcr4S14961.10, Jcr4S04638.10, Jcr4S03605.100, Jcr4S00782.90, Jcr4S19794.20, Jcr4S23109.10, Jcr4S00872.20, Jcr4S01668.30, Jcr4S12275.30, Jcr4S00112.30, Jcr4S06252.20, Jcr4S02150.70, Jcr4S00166.60, Jcr4S00263.10, Jcr4S08101.30, Jcr4S02864.50, Jcr4S00520.160,
Jcr4U32159.10, Jcr4S05877.20, Jcr4S12978.10, Jcr4S11801.30, Jcr4S02652.70, Jcr4S00047.140, Jcr4S02266.20, Jcr4S00033.200, Jcr4S01709.30, Jcr4S18848.10, Jcr4S01161.50, Jcr4S00830.10, Jcr4S01358.10, Jcr4S27009.10, Jcr4S01955.30, Jcr4S00213.70, Jcr4S15311.10, Jcr4S04375.40, Jcr4S10456.10, Jcr4S04672.10, Jcr4S03723.20, Jcr4S00233.180, Jcr4S00166.130, Jcr4S00446.40, Jcr4S03259.10,
Jcr4S00491.70, Jcr4S01038.90, Jcr4S11093.30, Jcr4S00053.270, Jcr4S00011.80, Jcr4S10861.10, Jcr4S00082.50, Jcr4S00737.40, Jcr4S06413.20, Jcr4S00542.110, Jcr4S05169.10, Jcr4S03926.20, Jcr4S00241.130, Jcr4S19776.10, Jcr4S01985.60, Jcr4S00577.90, Jcr4S16190.10, Jcr4S09195.10, Jcr4S09350.30, Jcr4S02124.50, Jcr4S01622.30, Jcr4S03624.30, Jcr4S01764.30, Jcr4S00637.10, Jcr4S01752.60,
Jcr4S07887.60, Jcr4S00009.170, Jcr4S00150.50, Jcr4S00021.170, Jcr4S07158.20, Jcr4U31394.20, Jcr4S16190.20, Jcr4S00691.20, Jcr4S00177.140, Jcr4S04717.70, Jcr4S05658.10, Jcr4S02999.50, Jcr4S00269.10, Jcr4S02986.60, Jcr4S13553.10, Jcr4S00441.70, Jcr4S01045.120, Jcr4S02450.10, Jcr4S00603.80, Jcr4U29414.20, Jcr4S00033.180, Jcr4S00173.30, Jcr4S09411.10, Jcr4S27345.10, Jcr4S06545.10,
Jcr4S00491.60, Jcr4S07166.20, Jcr4S00208.260, Jcr4S00617.130, Jcr4S28232.20, Jcr4S13128.20, Jcr4S00266.100, Jcr4S03467.20, Jcr4S02243.40, Jcr4S13256.10, Jcr4S09112.10, Jcr4S27548.10, Jcr4S00172.160, Jcr4S02977.20, Jcr4S01176.20, Jcr4S24285.10, Jcr4S00030.30, Jcr4S11167.20, Jcr4S22362.20, Jcr4S12871.20, Jcr4S03149.70, Jcr4S02068.30, Jcr4S00610.20, Jcr4S00717.110, Jcr4S28462.10,
Jcr4S06784.10, Jcr4S02588.30
